Organism: Budvicia aquatica. Proteins placed by automatic annotation (unreviewed entries).

Sub-pathway: iminoaspartate from L-aspartate (dehydrogenase route)
Step 1 of 1: aspartate dehydrogenase (EC 1.4.1.21). Genes: nadX (CRN84_02565, A0A2C6DAQ1)
  L-aspartate + NAD(+) + H2O = oxaloacetate + NH4(+) + NADH + H(+) [RHEA:11788]
  L-aspartate + NADP(+) + H2O = oxaloacetate + NH4(+) + NADPH + H(+) [RHEA:11784]

Sub-pathway: nicotinate D-ribonucleotide from nicotinate
Step 1 of 1: nicotinate phosphoribosyltransferase (EC 6.3.4.21). Genes: pncB (CRN84_19420, A0A2C6DRM6)
  5-phospho-alpha-D-ribose 1-diphosphate + nicotinate + ATP + H2O = nicotinate beta-D-ribonucleotide + ADP + phosphate + diphosphate [RHEA:36163]

Sub-pathway: deamido-NAD(+) from nicotinate D-ribonucleotide
Step 1 of 1: nicotinate-nucleotide adenylyltransferase (EC 2.7.7.18). Genes: nadD (CRN84_13170, A0A2C6DPF7)
  nicotinate beta-D-ribonucleotide + ATP + H(+) = deamido-NAD(+) + diphosphate [RHEA:22860]

Sub-pathway: NAD(+) from deamido-NAD(+) (L-Gln route)
Step 1 of 1: NAD(+) synthase (glutamine-hydrolyzing) (EC 6.3.5.1). Genes: nadE (CRN84_23025, A0A2C6CZ81)
  deamido-NAD(+) + L-glutamine + ATP + H2O = L-glutamate + AMP + diphosphate + NAD(+) + H(+) [RHEA:24384]

Pathway: NAD(+) biosynthesis (cofactor biosynthesis) in Budvicia aquatica.
